Mycena maculata CBHHK188m v1.0 (Mycmac1)

Carbohydrate-active enzymes of this genome, by CAZy family (JGI protein ids).
Taxonomy ID: 230809
Lineage: cellular organisms; Eukaryota; Opisthokonta; Fungi; Dikarya; Basidiomycota; Agaricomycotina; Agaricomycetes; Agaricomycetidae; Agaricales; Marasmiineae; Mycenaceae; Mycena
PMID: 38942024
Glycoside Hydrolases (GH) in 353 proteins; GlycosylTransferases (GT) in 128 proteins; Polysaccharide Lyases (PL) in 19 proteins; Carbohydrate Esterases (CE) in 38 proteins; Auxiliary Activitys (AA) in 134 proteins; Carbohydrate-Binding Modules (CBM) in 108 proteins

GH1
  1003913
  806285
  813989
GH2
  984655
  834481
  819573
GH3
  231097
  799402
  1016128
  880311
  858340
  974375
  975043
  869715
  733797
  924078
  158261
  757704
  1031387
  937044
  905459
  871350
  826242
  710627
  980804
GH5
  955173
  956550
  1064391
  818669
  903475
  943774
  956139
  1068587
  459821
  351641
  870596
  907900
  800222
  751467
  997316
  865355
  820381
  944233
  976873
  858102
  794509
  791508
  822203
  244119
GH7
  726679
  869374
  935101
GH7+CBM1
  85801
  852894
  868417
  964135
GH9
  42081
GH10
  966072
GH10+CBM1
  958079
  935399
GH11
  997959
  726112
  1029433
  709777
GH11+CBM1
  175174
  881697
  1059854
GH12
  866324
  546147
  901578
  889856
  1056703
  1064327
GH13
  746591
  1000740
  757405
  827151
  920077
  758052
  543517
  868195
  1062028
GH13+CBM20+CBM20+CBM20
  820255
GH13+GH133
  808525
GH13+GT5
  797338
  1056938
  800906
GH15
  813101
GH15+CBM20
  793193
  741830
GH16
  999089
  91110
  297802
  540272
  822086
  894635
  683376
  951692
  810331
  845591
  838506
  970521
  61507
  406137
  788426
  860474
  741447
  815540
  179820
  806214
  857328
  871504
  847668
  759341
  688319
  737171
  957142
  877571
  921069
  830151
  792271
  931415
  740044
  751287
  520046
  851284
GH17
  427663
  825006
  814887
GH18
  367217
  941575
  914960
  921710
  825145
  154050
  699648
  737881
  129165
  1057623
  770203
  803756
  216256
  831574
  998507
  864880
  1015283
  761801
  771861
GH18+CBM5
  970658
  301177
  895045
  992656
  300444
  254793
GH20
  868455
  29586
  827057
  797693
GH23
  165404
GH24
  867037
  960515
GH25
  128838
GH27
  1023867
  861775
GH27+CBMnc
  839439
GH28
  850490
  906554
  7414
  809081
  1068008
  299401
  951644
  852478
GH30
  779835
  90436
  868839
  297374
  294159
  824379
  909226
GH31
  1065171
  828123
  319302
  795753
  846466
GH35
  940794
  889309
  1024159
  849728
  1025463
  776407
  35565
GH37
  766521
  819331
GH38
  387577
GH43
  725734
  865762
  738072
  1006460
  589495
  774957
  218307
GH43+CBM35
  830014
  406257
GH43+CBM91
  828648
  767578
GH44
  979214
GH45
  579529
GH47
  748363
  263149
  592446
  1059304
  1020446
  793294
  971185
  978439
  794281
  793372
  236507
  757294
GH51
  771091
  858948
  785443
  1021512
GH53
  6491
  574487
GH54+CBM42
  507108
  832302
  727897
  812114
GH55
  10637
  783386
  931943
  918720
  283526
  951206
  870611
  918747
  752168
GH62
  867303
GH63
  356745
GH67
  899881
  43803
GH71
  904027
  213360
  858716
  815178
  1056437
  749247
  743861
  162672
  933119
  180769
GH72
  1023313
GH72+CBM43
  871226
  745461
GH74+CBM1
  864490
GH75
  954403
  292603
  837363
  954438
  1058245
GH76
  803161
  94845
  1062210
  853533
  1062200
GH78
  979605
  1006524
GH79
  755558
  851967
  970669
  973994
  851721
  933809
  906105
  964398
  459983
  756670
  557764
  762555
  874319
  772799
  829906
  906404
GH81+CBM92
  765831
  535981
GH85
  1065135
GH88
  857050
GH92
  869082
  868893
  732372
  770828
  833618
GH93
  869584
GH95
  926299
GH105
  8812
  869965
GH106
  974334
GH115
  174950
GH125
  881159
  854556
  909060
GH128
  758078
  917810
  925604
  567523
  1037235
  981203
  802973
  386563
GH131+CBM1
  918236
GH135
  567941
  823780
  766123
GH152
  837402
  571034
  956252
  796898
  11879
  952605
  987001
  864939
  770629
GH154
  910738
GH195
  921881
GHnc
  865263
  970736
  936046
  1025882
  418242
  1066405
  841401
  901530
  486296
  1035976
  732612
GT1
  825790
  796042
  48127
  890604
  48842
  945515
  965171
  49081
  963932
  805504
  267961
  49089
  921892
  754405
  1022455
  235594
  868528
  825755
  262953
GT2
  914733
  1055840
  971982
  978310
  863304
  791949
  1032731
  920366
  803615
  930207
  1063047
  999403
  968270
  732085
  853745
  1016207
  1058541
  897153
  957286
  989764
GT3
  1063497
  986172
GT4
  819780
  860038
  838981
  897561
  855753
  922896
GT8
  736090
  736157
  533259
  736034
  1020452
  754165
  970059
GT15
  800152
  109289
  104615
  827402
  1032414
  825271
  786226
  822901
GT17
  803730
GT20
  947903
  1054653
  233092
  830173
GT21
  193659
GT22
  1067052
  550332
  822268
GT24
  873090
GT31
  789021
GT32
  737999
GT33
  808760
GT35
  782798
GT39
  1003413
  907064
  348648
  810674
  298873
GT47
  470062
GT48
  876638
  986660
  796901
GT49
  872479
GT50
  55940
GT57
  43151
  815150
GT58
  66188
GT59
  805651
GT66
  904852
GT69
  916804
  281686
  772879
  813967
  1064436
GT76
  947558
  999849
GT90
  872353
  1006936
  901248
  805776
GTnc
  482868
  976924
  753091
  917329
  850663
  947248
  825831
  759348
  690719
  444478
  838421
  887911
  407335
  1060381
  883503
  819599
  448248
  884593
  913087
  915474
  920921
  827480
PL1
  765421
  1062639
  942347
PL4
  904936
PL8
  981482
  809952
PL14
  889081
  1059114
  806191
  538654
  1033562
  905486
  738147
PL35
  553865
  867096
PL38
  809725
  870861
  788255
PL42
  857041
CE1+CBM1
  1029611
  959912
CE4
  958078
  804088
  918528
  741246
  844818
  939870
  8015
  253384
  867337
  805461
  877213
CE4+CBM13
  924578
CE5
  1009481
  1025872
  1064371
  1055697
  765278
  953755
CE5+CBM1
  934301
CE8
  290105
  866964
  729812
  871617
  865659
  768287
  871610
CE9
  1057635
CE15
  136999
CE15+CBM1
  137955
CE16
  37043
  761806
  871980
  946555
CEnc
  971632
  931675
AA1
  867765
  726290
  847731
  1055052
  840709
  936251
  864450
  960296
  974540
  1013113
  794931
  867770
  849464
  1054543
  937888
  751638
  1056873
  819702
  177164
  794964
  1008790
  979272
  904028
  749232
AA2
  1058560
  1007020
  1068289
  129752
  979416
  905939
  777351
  867773
  1022957
  866937
  749001
AA3
  961437
  854638
  416240
  942302
  830403
  919469
  835402
  94210
  923612
  814870
  918358
  549006
  853369
  942459
  939310
  769108
  966512
  10535
  93800
  971128
  739743
  772985
  162631
  850608
  426734
  1015329
  1025199
  842443
  965880
  880688
  835560
  974105
  793876
  784436
  820459
  866825
  812440
  748894
  912640
  962268
  1063454
  308723
  784448
  877415
  899913
  748966
  943228
  955502
  991055
  851622
  1032145
  963968
  840602
  801617
  963350
  1029981
  743967
  955794
  750580
  16816
AA5
  54562
  984030
  42853
  907789
  818405
  448209
  786725
  864377
  1031231
  335828
  511667
  569529
  924592
  924847
  977529
AA6
  815884
  897537
  863769
AA7
  983938
  973238
  15698
  468725
  983996
AA8+AA3
  870213
AA9
  853855
  745386
  738956
  868912
  812951
  437997
AA9+CBM1
  1025846
  526476
  964400
AA12
  917602
AA14
  1007484
  296261
  859755
  750488
CBM1
  377584
  855825
  975419
CBM1+CE16
  731107
CBM1+GH10
  915044
CBM1+GH3
  905121
CBM1+GH5
  911922
  871561
  920177
  925398
  754050
CBM1+GH6
  554357
CBM12
  821568
CBM13
  510334
  955522
  243097
  736507
  1060512
  786576
  799127
  757974
  766047
  234705
  832901
  782318
  801737
  760486
CBM13+CBM13
  857135
  857909
  768235
  887214
  836693
  423864
  745101
  1066369
  765417
CBM13+CBM13+CBM13
  945737
CBM13+CBM13+CBM13+CBM13+CBM13
  824605
CBM13+GH79
  924466
CBM18+CBM18+GH18
  876046
CBM18+GH16
  980967
  883977
CBM18+GH18
  771854
CBM20
  809361
CBM21
  354479
  795592
  824617
CBM48
  121890
CBM48+GH13
  825012
CBM50
  562083
  990269
  987093
  816881
  909184
CBM50+CBM50
  758973
CBM50+CBM50+CBM50+CBM50+CBM50+CBM50+CBM50+CBM50+CBM50+CBM50
  910767
CBM52+CBM52
  578319
CBM67
  442887
  352252
  1023303
CBM67+CBM67
  752251
  975491
  977710
  964435
  289630
CBM67+CBM67+GH78
  945789
CBMnc
  998584